Pathway: Plant hormone signal transduction - Vitis vinifera (wine grape)
KEGG pathway vvi04075
Organism: Vitis vinifera (wine grape) (Eukaryotes > Plants > Eudicots > Grape family)
Genes are placed on KEGG's reference pathway by orthology. The organism may not use every step.
Class: Environmental Information Processing > Signal transduction

Interactions and regulation (reference wiring, genes placed by orthology):
- Indole-3-acetate is linked to 100233127 [TIR1] group (100233127 [TIR1], 100263734 [TIR1], 100264085 [TIR1], 100252378 [AFB2_3], 100263524 [AFB2_3]) and the complex of 100247635 [TMK] group (100247635 [TMK], 100249092 [TMK], 100253071 [TMK], 100253795 [TMK], 100265293 [TMK], 100265723 [TMK]) + ABP1 (relation type not given).
- 100233127 [TIR1] group inhibits 100232909 [IAA] group (100232909 [IAA], 100241721 [IAA], 100244346 [IAA], 100244630 [IAA], 100247336 [IAA], 100247345 [IAA], 100250231 [IAA], 100253148 [IAA], 100254204 [IAA], 100254530 [IAA], 100256286 [IAA], 100257765 [IAA], 100258296 [IAA], 100259648 [IAA], 100259693 [IAA], 100262403 [IAA], 100264878 [IAA], 100266398 [IAA], 100266914 [IAA], 100854934 [IAA], 104879021 [IAA], 132254101 [IAA]) by ubiquitination.
- 100232909 [IAA] group dissociates from 100242923 [ARF] group (100242923 [ARF], 100243320 [ARF], 100245251 [ARF], 100247833 [ARF], 100251645 [ARF], 100254074 [ARF], 100255673 [ARF], 100256989 [ARF], 100257618 [ARF], 100258129 [ARF], 100260866 [ARF], 100263592 [ARF], 100264303 [ARF], 100265118 [ARF], 100265555 [ARF], 100268072 [ARF]).
- 100242923 [ARF] group induces expression of 100232909 [IAA] group, 100248306 [GH3] group (100248306 [GH3], 100248869 [GH3], 100250242 [GH3], 100250437 [GH3], 100250741 [GH3], 100250868 [GH3], 100252825 [GH3], 100255170 [GH3]) and 100240974 [SAUR] group (100240974 [SAUR], 100241753 [SAUR], 100241775 [SAUR], 100242084 [SAUR], 100242479 [SAUR], 100242742 [SAUR], 100243500 [SAUR], 100244383 [SAUR], 100244422 [SAUR], 100244862 [SAUR], 100245123 [SAUR], 100245236 [SAUR], 100245466 [SAUR], 100245472 [SAUR], 100247009 [SAUR], 100247037 [SAUR], 100247321 [SAUR], 100247885 [SAUR], 100248635 [SAUR], 100248641 [SAUR], 100248668 [SAUR], 100249577 [SAUR], 100250019 [SAUR], 100250969 [SAUR], 100252008 [SAUR], 100252039 [SAUR], 100252141 [SAUR], 100252164 [SAUR], 100252169 [SAUR], 100252898 [SAUR], 100252964 [SAUR], 100253008 [SAUR], 100253355 [SAUR], 100253710 [SAUR], 100253733 [SAUR], 100253738 [SAUR], 100253806 [SAUR], 100255446 [SAUR], 100255537 [SAUR], 100255700 [SAUR], 100256532 [SAUR], 100257334 [SAUR], 100258180 [SAUR], 100258880 [SAUR], 100258885 [SAUR], 100259386 [SAUR], 100260607 [SAUR], 100260776 [SAUR], 100260938 [SAUR], 100261630 [SAUR], 100262379 [SAUR], 100262469 [SAUR], 100263233 [SAUR], 100264053 [SAUR], 100264057 [SAUR], 100265117 [SAUR], 100265736 [SAUR], 100265824 [SAUR], 100266455 [SAUR], 100266822 [SAUR], 100266954 [SAUR], 100267173 [SAUR], 100267542 [SAUR], 100267560 [SAUR], 100267831 [SAUR], 100268140 [SAUR], 100852705 [SAUR], 100853427 [SAUR], 100854260 [SAUR], 100854437 [SAUR], 100855086 [SAUR], 104877995 [SAUR], 104878764 [SAUR], 104880086 [SAUR], 104882587 [SAUR], 109122299 [SAUR], 109122300 [SAUR], 109122336 [SAUR], 109122342 [SAUR], 109122367 [SAUR], 109122431 [SAUR], 109122468 [SAUR], 109122469 [SAUR], 132253546 [SAUR], 132253618 [SAUR], 132254793 [SAUR]).
- 100247635 [TMK] group activates 100241576 [PMA1] group (100241576 [PMA1], 100242786 [PMA1], 100244257 [PMA1], 100246127 [PMA1], 100246249 [PMA1], 100249749 [PMA1], 100254244 [PMA1], 100257762 [PMA1], 100265284 [PMA1], 100267065 [PMA1]), 100232909 [IAA] group and 100258699 [MKK4_5] by phosphorylation.
- 100247635 [TMK] group inhibits 100245885 [TAA1]/100257504 [TAA1]/100262049 [TAA1] and 100241034 [PP2C] group (100241034 [PP2C], 100241147 [PP2C], 100242262 [PP2C], 100242943 [PP2C], 100243875 [PP2C], 100247958 [PP2C], 100251367 [PP2C], 100255251 [PP2C], 100258395 [PP2C], 100261766 [PP2C], 100267287 [PP2C], 100267957 [PP2C], 109121390 [PP2C]) by phosphorylation.
- 100258699 [MKK4_5] activates 100263976 [MPK3]/100242320 [MPK6] by phosphorylation.
- Zeatin/N6-(Delta2-Isopentenyl)-adenine/Dihydrozeatin is linked to 100247122 [AHK2_3_4]/100254304 [AHK2_3_4]/100263145 [AHK2_3_4] (relation type not given).
- 100247122 [AHK2_3_4]/100254304 [AHK2_3_4]/100263145 [AHK2_3_4] activates HP4 group (HP4, HP2, HP3, 100242097 [AHP], 100250410 [AHP], 100252462 [AHP], 100256833 [AHP], 100261357 [AHP], 104877767 [AHP], 104881179 [AHP]) by phosphorylation.
- HP4 group activates 100246057 [ARR-B] group (100246057 [ARR-B], 100250227 [ARR-B], 100250832 [ARR-B], 100250889 [ARR-B], 100259369 [ARR-B], 100260542 [ARR-B], 100263661 [ARR-B], 100266808 [ARR-B], 104882134 [ARR-B], 104882154 [ARR-B], 104882161 [ARR-B], 104882162 [ARR-B], 104882333 [ARR-B]) by phosphorylation.
- 100246057 [ARR-B] group induces expression of 100242967 [ARR-A] group (100242967 [ARR-A], 100243627 [ARR-A], 100246432 [ARR-A], 100246693 [ARR-A], 100248094 [ARR-A], 100253216 [ARR-A], 100258759 [ARR-A], 100259216 [ARR-A], 100263979 [ARR-A], 100265255 [ARR-A]).
- Gibberellin A1/Gibberellin A4 is linked to 100249385 [GID1] (relation type not given).
- 100249385 [GID1] activates VVGAI1/100249084 [DELLA]/100253268 [DELLA].
- VVGAI1/100249084 [DELLA]/100253268 [DELLA] dissociates from 100244381 [PIF] group (100244381 [PIF], 100262138 [PIF], 100262490 [PIF], 100264869 [PIF], 100247781 [PIF3], 100253874 [PIF3]) and 100245419 [SPT]/100245665 [SPT].
- 100244381 [PIF] group represses expression of 100247474 [GATA21_22]/100261004 [GATA21_22].
- 100245654 [GID2]/100266007 [GID2] inhibits VVGAI1/100249084 [DELLA]/100253268 [DELLA] by ubiquitination.
- Abscisate is linked to 100242938 [PYL] group (100242938 [PYL], 100243084 [PYL], 100251890 [PYL], 100256965 [PYL], 100267073 [PYL], 100267793 [PYL], 100852686 [PYL], 104878981 [PYL], 132253918 [PYL]) (relation type not given).
- 100242938 [PYL] group inhibits 100241034 [PP2C] group.
- 100241034 [PP2C] group inhibits 100232851 [SNRK2] group (100232851 [SNRK2], 100240941 [SNRK2], 100243594 [SNRK2], 100245171 [SNRK2], 100249013 [SNRK2], 100259302 [SNRK2], 100260262 [SNRK2]) by dephosphorylation.
- 100232851 [SNRK2] group activates GRIP55 group (GRIP55, 100242121 [ABF], 100243434 [ABF], 100247734 [ABF], 100250466 [ABF], 100254738 [ABF], 100255346 [ABF], 100260902 [ABF], 100262305 [ABF], 100266063 [ABF], 100266389 [ABF]).
- Ethylene is linked to ETR1 group (ETR1, 100241730 [ETR], 100249603 [ETR], 100254638 [ETR], 100267285 [ETR]) (relation type not given).
- ETR1 group activates 100240856 [CTR1]/100264370 [CTR1].
- 100240856 [CTR1]/100264370 [CTR1] indirectly inhibits 100258699 [MKK4_5].
- 100258699 [MKK4_5] activates 100242320 [MPK6] by phosphorylation.
- 100242320 [MPK6] indirectly activates 100256742 [EIN2].
- 100256742 [EIN2] activates 100245518 [EIN3] group (100245518 [EIN3], 100248434 [EIN3], 100250496 [EIN3], 100256432 [EIN3]).
- 100245518 [EIN3] group activates 100241302 [ERF1] group (100241302 [ERF1], 100242942 [ERF1], 100246426 [ERF1], 100260028 [ERF1], 100261423 [ERF1], 100265232 [ERF1], 104877303 [ERF1]).
- 100249270 [EBF1_2]/100267990 [EBF1_2] inhibits 100245518 [EIN3] group by ubiquitination.
- Brassinolide is linked to 100252647 [BRI1] (relation type not given).
- The complex of 100252647 [BRI1] + 100243623 [BAK1] group (100243623 [BAK1], 100253855 [BAK1], 100266543 [BAK1], 104880950 [BAK1]) activates 100245381 [BSK] group (100245381 [BSK], 100249852 [BSK], 100256502 [BSK], 100264404 [BSK], 100265782 [BSK]) by phosphorylation.
- The complex of 100252647 [BRI1] + 100243623 [BAK1] group dissociates from 100243702 [BKI1].
- (-)-Jasmonoyl-L-isoleucine is linked to 100254771 [COI-1] (relation type not given).
- 100254771 [COI-1] inhibits 100244072 [JAZ] group (100244072 [JAZ], 100245759 [JAZ], 100254231 [JAZ], 100260039 [JAZ], 100262641 [JAZ]) by ubiquitination.
- 100244072 [JAZ] group dissociates from 100250607 [MYC2]/100262545 [MYC2].
- 100248790 [ASK6_7_9]/100855030 [ASK6_7_9] inhibits 100249673 [BZR1_2]/100262472 [BZR1_2] by phosphorylation.
- 100249673 [BZR1_2]/100262472 [BZR1_2] induces expression of 100241056 [TCH4] group (100241056 [TCH4], 100241119 [TCH4], 100246166 [TCH4], 100251303 [TCH4], 100251376 [TCH4], 100252949 [TCH4], 100256457 [TCH4], 100256520 [TCH4], 100258257 [TCH4], 100261550 [TCH4], 100261619 [TCH4], 100263324 [TCH4], 100266747 [TCH4]) and 100253927 [CYCD3]/100264093 [CYCD3]/100267897 [CYCD3].
- Salicylate is linked to 100241869 [NPR1]/100247744 [NPR1]/100250996 [NPR1] (relation type not given).
- 100241869 [NPR1]/100247744 [NPR1]/100250996 [NPR1] activates 100242879 [TGA] group (100242879 [TGA], 100249156 [TGA], 100249239 [TGA], 100252149 [TGA], 100255706 [TGA], 100258619 [TGA], 100262335 [TGA]).
- 100242879 [TGA] group induces expression of PR-1 group (PR-1, PR1, 100232880 [PR1], 100242451 [PR1], 100242852 [PR1], 100247990 [PR1], 100249795 [PR1], 100251550 [PR1], 100251560 [PR1], 100253281 [PR1], 100256689 [PR1], 100258405 [PR1], 100263556 [PR1], 100265128 [PR1], 100265141 [PR1], 104878449 [PR1]).
- 100241199 [PSK] group (100241199 [PSK], 100245416 [PSK], 100261833 [PSK], 100265993 [PSK], 100853778 [PSK]) activates the complex of 100254716 [PSKR1]/100260504 [PSKR2] + 100243623 [BAK1] group + 100232908 [CALM] group (100232908 [CALM], 100249271 [CALM], 100249330 [CALM], 100253434 [CALM], 100255097 [CALM], 100260795 [CALM], 100261610 [CALM], 100263658 [CALM]).
- 100254716 [PSKR1]/100260504 [PSKR2] activates 100240787 [CPK] group (100240787 [CPK], 100241846 [CPK], 100241961 [CPK], 100243573 [CPK], 100246254 [CPK], 100246588 [CPK], 100246691 [CPK], 100246879 [CPK], 100248850 [CPK], 100249224 [CPK], 100250354 [CPK], 100250518 [CPK], 100250591 [CPK], 100250838 [CPK], 100251670 [CPK], 100253693 [CPK], 100258857 [CPK], 100260943 [CPK], 100262413 [CPK], 100264733 [CPK], 100265650 [CPK], 100267353 [CPK], 100267574 [CPK]).
- 100254716 [PSKR1]/100260504 [PSKR2] activates 100250129 [CNGC17] via 3',5'-Cyclic GMP.
- 100240787 [CPK] group activates GS1 group (GS1, GS, 100242605 [glnA], 100249247 [glnA], 100261413 [glnA]) by phosphorylation.
- 100250129 [CNGC17] is linked to Potassium cation (relation type not given).
- 100250129 [CNGC17] activates 100232908 [CALM] group via Calcium cation.
- 100232908 [CALM] group activates 100240804 [YUCCA] group (100240804 [YUCCA], 100245859 [YUCCA], 100249017 [YUCCA], 100251223 [YUCCA], 100252539 [YUCCA], 100252977 [YUCCA], 100256048 [YUCCA], 100260746 [YUCCA], 100261685 [YUCCA], 100262640 [YUCCA]).
- The complex of 100254716 [PSKR1]/100260504 [PSKR2] + 100243623 [BAK1] group binds 100241576 [PMA1] group.
- 100241576 [PMA1] group is linked to H+ (relation type not given).

Genes:
- 100233126: auxin transporter-like protein 2 isoform X1 [K13946]
- 100243769: auxin transporter-like protein 3 [K13946]
- 100253820: auxin transporter-like protein 2 [K13946]
- 100267240: auxin transporter-like protein 2 [K13946]
- 100232909: Aux/IAA protein [K14484]
- 100241721: auxin-responsive protein IAA4 [K14484]
- 100244346: auxin-responsive protein IAA31 [K14484]
- 100244630: auxin-responsive protein IAA11 isoform X1 [K14484]
- 100247336: auxin-responsive protein IAA1 [K14484]
- 100247345: auxin-responsive protein IAA2 [K14484]
- 100250231: indole-3-acetic acid-induced protein 16 [K14484]
- 100253148: auxin-responsive protein IAA27 [K14484]
- 100254204: auxin-responsive protein IAA27 [K14484]
- 100254530: auxin-responsive protein IAA14 [K14484]
- 100256286: auxin-responsive protein IAA13 [K14484]
- 100257765: auxin-responsive protein IAA32 [K14484]
- 100258296: auxin-responsive protein IAA1 isoform X2 [K14484]
- 100259648: auxin-induced protein 22D [K14484]
- 100259693: auxin-responsive protein IAA16 [K14484]
- 100262403: auxin-induced protein 22D [K14484]
- 100264878: auxin-induced protein 22D [K14484]
- 100266398: auxin-responsive protein IAA9 isoform X1 [K14484]
- 100266914: auxin-responsive protein IAA18 isoform X1 [K14484]
- 100854934: auxin-induced protein 22A-like [K14484]
- 104879021: auxin-responsive protein IAA28 [K14484]
- 132254101: uncharacterized protein LOC116803646 [K14484]
- 100233127: protein TRANSPORT INHIBITOR RESPONSE 1 [K14485]
- 100263734: protein TRANSPORT INHIBITOR RESPONSE 1 [K14485]
- 100264085: protein TRANSPORT INHIBITOR RESPONSE 1 [K14485]
- 100252378: protein AUXIN SIGNALING F-BOX 2 [K27740]
- 100263524: protein AUXIN SIGNALING F-BOX 2 [K27740]
- 100242923: auxin response factor 6 [K14486]
- 100243320: auxin response factor 4 isoform X1 [K14486]
- 100245251: auxin response factor 3 [K14486]
- 100247833: auxin response factor 9 [K14486]
- 100251645: auxin response factor 18 [K14486]
- 100254074: auxin response factor 5 [K14486]
- 100255673: LOW QUALITY PROTEIN: auxin response factor 17 [K14486]
- 100256989: auxin response factor 18 [K14486]
- 100257618: auxin response factor 7 [K14486]
- 100258129: auxin response factor 8 [K14486]
- 100260866: auxin response factor 6 [K14486]
- 100263592: auxin response factor 1 isoform X2 [K14486]
- 100264303: auxin response factor 1 isoform X1 [K14486]
- 100265118: auxin response factor 18 [K14486]
- 100265555: auxin response factor 18 [K14486]
- 100268072: auxin response factor 2B [K14486]
- 100248306: indole-3-acetic acid-amido synthetase GH3.10 [K14487]
- 100248869: indole-3-acetic acid-amido synthetase GH3.17 [K14487]
- 100250242: indole-3-acetic acid-amido synthetase GH3.6 [K14487]
- 100250437: putative indole-3-acetic acid-amido synthetase GH3.9 [K14487]
- 100250741: probable indole-3-acetic acid-amido synthetase GH3.1 [K14487]
- 100250868: probable indole-3-acetic acid-amido synthetase GH3.1 [K14487]
- 100252825: probable indole-3-acetic acid-amido synthetase GH3.6 [K14487]
- 100255170: indole-3-acetic acid-amido synthetase GH3.6 [K14487]
- 100240974: auxin-responsive protein SAUR23 [K14488]
- 100241753: auxin-responsive protein SAUR32 [K14488]
- 100241775: auxin-responsive protein SAUR67 [K14488]
- 100242084: auxin-responsive protein SAUR50 [K14488]
- 100242479: auxin-responsive protein SAUR50 [K14488]
- 100242742: protein SMALL AUXIN UP-REGULATED RNA 51 [K14488]
- 100243500: auxin-responsive protein SAUR68-like [K14488]
- 100244383: auxin-responsive protein SAUR21 [K14488]
- 100244422: uncharacterized protein LOC100244422 [K14488]
- 100244862: protein SMALL AUXIN UP-REGULATED RNA 12 [K14488]
- 100245123: auxin-responsive protein SAUR68-like [K14488]
- 100245236: auxin-responsive protein SAUR67 [K14488]
- 100245466: auxin-responsive protein SAUR21 [K14488]
- 100245472: auxin-responsive protein SAUR71 [K14488]
- 100247009: auxin-responsive protein SAUR64-like [K14488]
- 100247037: auxin-induced protein X15 [K14488]
- 100247321: protein SMALL AUXIN UP-REGULATED RNA 10-like [K14488]
- 100247885: auxin-responsive protein SAUR21 [K14488]
- 100248635: auxin-responsive protein SAUR64 [K14488]
- 100248641: auxin-responsive protein SAUR67-like [K14488]
- 100248668: auxin-induced protein X15 [K14488]
- 100249577: auxin-responsive protein SAUR22 [K14488]
- 100250019: protein SMALL AUXIN UP-REGULATED RNA 12-like [K14488]
- 100250969: uncharacterized protein LOC100250969 [K14488]
- 100252008: uncharacterized protein LOC100252008 [K14488]
- 100252039: auxin-responsive protein SAUR68 [K14488]
- 100252141: auxin-responsive protein SAUR67 [K14488]
- 100252164: auxin-responsive protein SAUR21 [K14488]
- 100252169: auxin-induced protein 6B [K14488]
- 100252898: auxin-responsive protein SAUR15 [K14488]
- 100252964: auxin-responsive protein SAUR21 [K14488]
- 100253008: protein SMALL AUXIN UP-REGULATED RNA 51 [K14488]
- 100253355: uncharacterized protein LOC100253355 [K14488]
- 100253710: auxin-responsive protein SAUR24 [K14488]
- 100253733: auxin-responsive protein SAUR68 [K14488]
- 100253738: auxin-responsive protein SAUR67 [K14488]
- 100253806: auxin-responsive protein SAUR67 [K14488]
- 100255446: auxin-responsive protein SAUR21 [K14488]
- 100255537: auxin-responsive protein SAUR61 [K14488]
- 100255700: auxin-responsive protein SAUR36 [K14488]
- 100256532: auxin-responsive protein SAUR23 [K14488]
- 100257334: auxin-responsive protein SAUR64-like [K14488]
- 100258180: auxin-responsive protein SAUR71 [K14488]
- 100258880: auxin-responsive protein SAUR64-like [K14488]
- 100258885: auxin-responsive protein SAUR68 [K14488]
- 100259386: auxin-responsive protein SAUR32 [K14488]
- 100260607: auxin-responsive protein SAUR68 [K14488]
- 100260776: auxin-responsive protein SAUR36 [K14488]
- 100260938: auxin-responsive protein SAUR62 [K14488]
- 100261630: auxin-induced protein 15A [K14488]
- 100262379: auxin-responsive protein SAUR61 [K14488]
- 100262469: auxin-induced protein 6B [K14488]
- 100263233: auxin-responsive protein SAUR22 [K14488]
- 100264053: auxin-responsive protein SAUR67 [K14488]
- 100264057: auxin-responsive protein SAUR67 [K14488]
- 100265117: protein SMALL AUXIN UP-REGULATED RNA 12 [K14488]
- 100265736: auxin-induced protein 15A [K14488]
- 100265824: auxin-responsive protein SAUR67 [K14488]
- 100266455: protein SMALL AUXIN UP-REGULATED RNA 10 [K14488]
- 100266822: auxin-responsive protein SAUR21 [K14488]
- 100266954: auxin-induced protein 6B-like [K14488]
- 100267173: auxin-responsive protein SAUR50 [K14488]
- 100267542: auxin-responsive protein SAUR68 [K14488]
- 100267560: auxin-induced protein X15 [K14488]
- 100267831: auxin-responsive protein SAUR32 [K14488]
- 100268140: auxin-responsive protein SAUR71 [K14488]
- 100852705: auxin-responsive protein SAUR71 [K14488]
- 100853427: auxin-responsive protein SAUR71 [K14488]
- 100854260: auxin-responsive protein SAUR71 [K14488]
- 100854437: auxin-responsive protein SAUR71-like [K14488]
- 100855086: protein SMALL AUXIN UP-REGULATED RNA 51 [K14488]
- 104877995: uncharacterized protein LOC104877995 [K14488]
- 104878764: auxin-responsive protein SAUR64-like [K14488]
- 104880086: protein SMALL AUXIN UP-REGULATED RNA 9-like [K14488]
- 104882587: auxin-responsive protein SAUR67-like [K14488]
- 109122299: auxin-responsive protein SAUR65-like [K14488]
- 109122300: auxin-responsive protein SAUR66-like [K14488]
- 109122336: auxin-responsive protein SAUR64-like [K14488]
- 109122342: auxin-responsive protein SAUR64 [K14488]
- 109122367: uncharacterized protein LOC109122367 [K14488]
- 109122431: auxin-responsive protein SAUR21-like [K14488]
- 109122468: auxin-responsive protein SAUR62-like [K14488]
- 109122469: auxin-induced protein 15A-like [K14488]
- 132253546: auxin-induced protein 10A5-like [K14488]
- 132253618: protein SMALL AUXIN UP-REGULATED RNA 51-like [K14488]
- 132254793: uncharacterized protein LOC132254793 [K14488]
- ABP1 (100233074): auxin-binding protein 1 isoform X1 [K27415]
- 100247635: receptor protein kinase TMK1 [K00924; EC 2.7.11.1]
- 100249092: receptor protein kinase TMK1 [K00924; EC 2.7.11.1]
- 100253071: receptor protein kinase TMK1 [K00924; EC 2.7.11.1]
- 100253795: receptor-like kinase TMK4 [K00924; EC 2.7.11.1]
- 100265293: receptor-like kinase TMK4 [K00924; EC 2.7.11.1]
- 100265723: receptor protein kinase TMK1 [K00924; EC 2.7.11.1]
- 100258699: mitogen-activated protein kinase kinase 5 [K13413; EC 2.7.12.2]
- 100263976: mitogen-activated protein kinase 3 [K20536; EC 2.7.11.24]
- 100242320: mitogen-activated protein kinase homolog MMK1 [K14512; EC 2.7.11.24]
- 100245885: L-tryptophan--pyruvate aminotransferase 1 [K16903; EC 2.6.1.99]
- 100257504: L-tryptophan--pyruvate aminotransferase 1 [K16903; EC 2.6.1.99]
- 100262049: tryptophan aminotransferase-related protein 2 [K16903; EC 2.6.1.99]
- 100241034: probable protein phosphatase 2C 8 [K14497; EC 3.1.3.16]
- 100241147: protein phosphatase 2C 16 [K14497; EC 3.1.3.16]
- 100242262: protein phosphatase 2C 53 [K14497; EC 3.1.3.16]
- 100242943: probable protein phosphatase 2C 75 [K14497; EC 3.1.3.16]
- 100243875: histidine-containing phosphotransfer protein 4 [K14497; EC 3.1.3.16]
- 100247958: protein phosphatase 2C 37 [K14497; EC 3.1.3.16]
- 100251367: protein phosphatase 2C 51 isoform X1 [K14497; EC 3.1.3.16]
- 100255251: probable protein phosphatase 2C 24 [K14497; EC 3.1.3.16]
- 100258395: probable protein phosphatase 2C 6 [K14497; EC 3.1.3.16]
- 100261766: probable protein phosphatase 2C 6 [K14497; EC 3.1.3.16]
- 100267287: protein phosphatase 2C 51 [K14497; EC 3.1.3.16]
- 100267957: protein phosphatase 2C 77 isoform X2 [K14497; EC 3.1.3.16]
- 109121390: probable protein phosphatase 2C 68 isoform X2 [K14497; EC 3.1.3.16]
- 100241576: plasma membrane ATPase 1 [K01535; EC 7.1.2.1]
- 100242786: plasma membrane ATPase 4 [K01535; EC 7.1.2.1]
- 100244257: ATPase 11, plasma membrane-type isoform X1 [K01535; EC 7.1.2.1]
- 100246127: ATPase 11, plasma membrane-type isoform X1 [K01535; EC 7.1.2.1]
- 100246249: plasma membrane ATPase 1 [K01535; EC 7.1.2.1]
- 100249749: plasma membrane ATPase isoform X1 [K01535; EC 7.1.2.1]
- 100254244: plasma membrane ATPase 4 [K01535; EC 7.1.2.1]
- 100257762: ATPase 4, plasma membrane-type [K01535; EC 7.1.2.1]
- 100265284: ATPase 10, plasma membrane-type [K01535; EC 7.1.2.1]
- 100267065: ATPase 8, plasma membrane-type [K01535; EC 7.1.2.1]
- 100247122: histidine kinase 3 [K14489; EC 2.7.13.3]
- 100254304: histidine kinase 4 isoform X2 [K14489; EC 2.7.13.3]
- 100263145: histidine kinase 2 [K14489; EC 2.7.13.3]
- 100242097: histidine-containing phosphotransfer protein 2 [K14490]
- HP4 (100243922): pseudo histidine-containing phosphotransfer protein 6 [K14490]
- HP2 (100246353): histidine-containing phosphotransfer protein 4 [K14490]
- 100250410: histidine-containing phosphotransfer protein 1 [K14490]
- HP3 (100251055): histidine-containing phosphotransfer protein 1 isoform X2 [K14490]
- 100252462: histidine-containing phosphotransfer protein 4 [K14490]
- 100256833: histidine-containing phosphotransfer protein 3 isoform X1 [K14490]
- 100261357: histidine-containing phosphotransfer protein 1 [K14490]
- 104877767: histidine-containing phosphotransfer protein 1 isoform X3 [K14490]
- 104881179: histidine-containing phosphotransfer protein 1 [K14490]
- 100246057: two-component response regulator ORR26 isoform X1 [K14491]
- 100250227: two-component response regulator ORR26 isoform X1 [K14491]
- 100250832: two-component response regulator ORR21 isoform X1 [K14491]
- 100250889: two-component response regulator ARR12 [K14491]
- 100259369: two-component response regulator ARR12 [K14491]
- 100260542: two-component response regulator ARR1 [K14491]
- 100263661: two-component response regulator ARR1 isoform X2 [K14491]
- 100266808: two-component response regulator ORR22-like [K14491]
- 104882134: two-component response regulator ARR14 [K14491]
- 104882154: two-component response regulator ARR1 [K14491]
- 104882161: two-component response regulator ARR14-like [K14491]
- 104882162: two-component response regulator ARR1 [K14491]
- 104882333: two-component response regulator-like PRR95 [K14491]
- 100242967: two-component response regulator ORR9 [K14492]
- 100243627: two-component response regulator ARR9 [K14492]
- 100246432: LOW QUALITY PROTEIN: two-component response regulator ORR9 [K14492]
- 100246693: two-component response regulator ARR17 isoform X1 [K14492]
- 100248094: two-component response regulator ORR9 [K14492]
- 100253216: two-component response regulator ORR9 [K14492]
- 100258759: two-component response regulator ARR5 [K14492]
- 100259216: two-component response regulator ORR9 isoform X2 [K14492]
- 100263979: two-component response regulator ARR6 [K14492]
- 100265255: two-component response regulator ORR9 [K14492]
- 100249385: gibberellin receptor GID1B [K14493; EC 3.-.-.-]
- 100245654: F-box protein GID2 [K14495]
- 100266007: F-box protein GID2 [K14495]
- VVGAI1 (100232937): dELLA protein GAI1 [K14494]
- 100249084: protein SLENDER RICE1-LIKE 1 [K14494]
- 100253268: DELLA protein GAI [K14494]
- 100245419: transcription factor SPATULA isoform X1 [K28361]
- 100245665: transcription factor SPATULA [K28361]
- 100244381: transcription factor UNE10 [K16189]
- 100262138: transcription factor PIF7 isoform X1 [K16189]
- 100262490: transcription factor PIF4 isoform X2 [K16189]
- 100264869: transcription factor PIF1 isoform X1 [K16189]
- 100247781: transcription factor PIF3 isoform X1 [K12126]
- 100253874: transcription factor PHYTOCHROME INTERACTING FACTOR-LIKE 15 [K12126]
- 100247474: putative GATA transcription factor 22 [K28360]
- 100261004: GATA transcription factor 21 [K28360]
- 100242938: abscisic acid receptor PYL11 [K14496]
- 100243084: abscisic acid receptor PYL9 [K14496]
- 100251890: abscisic acid receptor PYL8 [K14496]
- 100256965: abscisic acid receptor PYL4 [K14496]
- 100267073: abscisic acid receptor PYL4 [K14496]
- 100267793: abscisic acid receptor PYR1 [K14496]
- 100852686: abscisic acid receptor PYL8 [K14496]
- 104878981: abscisic acid receptor PYL2 [K14496]
- 132253918: abscisic acid receptor PYL5-like [K14496]
- 100232851: serine/threonine-protein kinase SAPK2 [K14498; EC 2.7.11.1]
- 100240941: serine/threonine-protein kinase SRK2I [K14498; EC 2.7.11.1]
- 100243594: serine/threonine-protein kinase SAPK3 [K14498; EC 2.7.11.1]
- 100245171: serine/threonine-protein kinase SAPK10 isoform X1 [K14498; EC 2.7.11.1]
- 100249013: serine/threonine-protein kinase SRK2A [K14498; EC 2.7.11.1]
- 100259302: serine/threonine-protein kinase SRK2A [K14498; EC 2.7.11.1]
- 100260262: serine/threonine-protein kinase SAPK2 isoform X2 [K14498; EC 2.7.11.1]
- GRIP55 (100232889): ripening-related bZIP protein-like [K14432]
- 100242121: ABSCISIC ACID-INSENSITIVE 5-like protein 3 [K14432]
- 100243434: bZIP transcription factor 46 isoform X2 [K14432]
- 100247734: protein ABSCISIC ACID-INSENSITIVE 5 [K14432]
- 100250466: ABSCISIC ACID-INSENSITIVE 5-like protein 5 isoform X1 [K14432]
- 100254738: ABSCISIC ACID-INSENSITIVE 5-like protein 2 isoform X1 [K14432]
- 100255346: ABSCISIC ACID-INSENSITIVE 5-like protein 1 [K14432]
- 100260902: protein FD [K14432]
- 100262305: G-box-binding factor 4 [K14432]
- 100266063: protein FD [K14432]
- 100266389: ABSCISIC ACID-INSENSITIVE 5-like protein 2 [K14432]
- ETR1 (100232863): ethylene receptor-like [K14509; EC 2.7.13.-]
- 100241730: probable ethylene response sensor 1 [K14509; EC 2.7.13.-]
- 100249603: protein EIN4 [K14509; EC 2.7.13.-]
- 100254638: ethylene receptor 2 [K14509; EC 2.7.13.-]
- 100267285: ethylene receptor 2 [K14509; EC 2.7.13.-]
- 100240856: serine/threonine-protein kinase CTR1 isoform X1 [K14510; EC 2.7.11.1]
- 100264370: serine/threonine-protein kinase CTR1 [K14510; EC 2.7.11.1]
- 100256742: ethylene-insensitive protein 2.2 [K14513]
- 100245518: putative ETHYLENE INSENSITIVE 3-like 4 protein [K14514]
- 100248434: ETHYLENE INSENSITIVE 3-like 3 protein isoform X1 [K14514]
- 100250496: ETHYLENE INSENSITIVE 3-like 1 protein [K14514]
- 100256432: protein ETHYLENE INSENSITIVE 3 [K14514]
- 100249270: EIN3-binding F-box protein 1 [K14515]
- 100267990: EIN3-binding F-box protein 1 [K14515]
- 100241302: ethylene-response factor C3 [K14516]
- 100242942: ethylene-response factor C3-like [K14516]
- 100246426: ethylene-response factor C3 [K14516]
- 100260028: ethylene-response factor C3 [K14516]
- 100261423: ethylene-response factor C3 [K14516]
- 100265232: ethylene-response factor C3-like [K14516]
- 104877303: ethylene-response factor C3 [K14516]
- 100243623: BRASSINOSTEROID INSENSITIVE 1-associated receptor kinase 1 isoform X3 [K13416; EC 2.7.10.1, 2.7.11.1]
- 100253855: BRASSINOSTEROID INSENSITIVE 1-associated receptor kinase 1 [K13416; EC 2.7.10.1, 2.7.11.1]
- 100266543: BRASSINOSTEROID INSENSITIVE 1-associated receptor kinase 1 isoform X1 [K13416; EC 2.7.10.1, 2.7.11.1]
- 104880950: BRASSINOSTEROID INSENSITIVE 1-associated receptor kinase 1 isoform X4 [K13416; EC 2.7.10.1, 2.7.11.1]
- 100252647: systemin receptor SR160 [K13415; EC 2.7.10.1, 2.7.11.1]
- 100243702: BRI1 kinase inhibitor 1 [K14499]
- 100245381: serine/threonine-protein kinase BSK1 [K14500; EC 2.7.11.1]
- 100249852: serine/threonine-protein kinase BSK3 isoform X2 [K14500; EC 2.7.11.1]
- 100256502: serine/threonine-protein kinase BSK7 [K14500; EC 2.7.11.1]
- 100264404: serine/threonine-protein kinase BSK2 [K14500; EC 2.7.11.1]
- 100265782: serine/threonine-protein kinase BSK1 [K14500; EC 2.7.11.1]
- 100248790: shaggy-related protein kinase eta [K14502; EC 2.7.11.1]
- 100855030: shaggy-related protein kinase eta isoform X1 [K14502; EC 2.7.11.1]
- 100249673: BES1/BZR1 homolog protein 2 [K14503]
- 100262472: protein BRASSINAZOLE-RESISTANT 1 [K14503]
- 100241056: xyloglucan endotransglucosylase protein 7 [K14504; EC 2.4.1.207]
- 100241119: probable xyloglucan endotransglucosylase/hydrolase protein 23 [K14504; EC 2.4.1.207]
- 100246166: xyloglucan endotransglucosylase protein 1 [K14504; EC 2.4.1.207]
- 100251303: probable xyloglucan endotransglucosylase/hydrolase protein 23 [K14504; EC 2.4.1.207]
- 100251376: probable xyloglucan endotransglucosylase/hydrolase protein 23 isoform X1 [K14504; EC 2.4.1.207]
- 100252949: xyloglucan endotransglucosylase protein 1 [K14504; EC 2.4.1.207]
- 100256457: xyloglucan endotransglucosylase protein 7 [K14504; EC 2.4.1.207]
- 100256520: probable xyloglucan endotransglucosylase/hydrolase protein 23 [K14504; EC 2.4.1.207]
- 100258257: LOW QUALITY PROTEIN: xyloglucan endotransglucosylase protein 1 [K14504; EC 2.4.1.207]
- 100261550: probable xyloglucan endotransglucosylase/hydrolase protein 23 [K14504; EC 2.4.1.207]
- 100261619: probable xyloglucan endotransglucosylase/hydrolase protein 23 [K14504; EC 2.4.1.207]
- 100263324: probable xyloglucan endotransglucosylase/hydrolase protein 23 [K14504; EC 2.4.1.207]
- 100266747: probable xyloglucan endotransglucosylase/hydrolase protein 23 [K14504; EC 2.4.1.207]
- 100253927: cyclin-D3-1 [K14505]
- 100264093: cyclin-D3-3 [K14505]
- 100267897: cyclin-D3-3 [K14505]
- 100251627: jasmonoyl--L-amino acid synthetase JAR4 isoform X2 [K14506; EC 6.3.2.52]
- 100254771: coronatine-insensitive protein 1 [K13463]
- 100244072: protein TIFY 10A [K13464]
- 100245759: protein TIFY 6B isoform X1 [K13464]
- 100254231: protein TIFY 10A [K13464]
- 100260039: protein TIFY 10A [K13464]
- 100262641: protein TIFY 9 [K13464]
- 100250607: transcription factor MYC2 [K13422]
- 100262545: transcription factor MYC2 [K13422]
- 100241869: BTB/POZ domain and ankyrin repeat-containing protein NOOT2 [K14508]
- 100247744: BTB/POZ domain and ankyrin repeat-containing protein NPR1 isoform X1 [K14508]
- 100250996: BTB/POZ domain and ankyrin repeat-containing protein NPR1 [K14508]
- 100242879: transcription factor TGA2.2 isoform X2 [K14431]
- 100249156: transcription factor TGA1 isoform X1 [K14431]
- 100249239: transcription factor TGA2.3 [K14431]
- 100252149: transcription factor TGA2.2 [K14431]
- 100255706: transcription factor TGA4 isoform X2 [K14431]
- 100258619: transcription factor TGA9 isoform X1 [K14431]
- 100262335: bZIP transcription factor TGA10 [K14431]
- 100232880: basic form of pathogenesis-related protein 1 [K13449]
- 100242451: basic form of pathogenesis-related protein 1 [K13449]
- 100242852: pathogenesis-related leaf protein 6 [K13449]
- PR-1 (100246419): basic form of pathogenesis-related protein 1 [K13449]
- 100247990: basic form of pathogenesis-related protein 1 [K13449]
- 100249795: basic form of pathogenesis-related protein 1 [K13449]
- 100251550: pathogenesis-related leaf protein 4 [K13449]
- 100251560: basic form of pathogenesis-related protein 1 [K13449]
- 100253281: pathogenesis-related leaf protein 6 [K13449]
- 100256689: basic form of pathogenesis-related protein 1 [K13449]
- 100258405: basic form of pathogenesis-related protein 1 [K13449]
- PR1 (100258414): pathogenesis-related protein precursor [K13449]
- 100263556: basic form of pathogenesis-related protein 1 [K13449]
- 100265128: pathogenesis-related protein PRB1-2 [K13449]
- 100265141: basic form of pathogenesis-related protein 1 [K13449]
- 104878449: pathogenesis-related protein PRB1-3-like [K13449]
- 100241199: phytosulfokines [K27627]
- 100245416: phytosulfokines 3 [K27627]
- 100261833: putative phytosulfokines 6 isoform X1 [K27627]
- 100265993: phytosulfokines 3 [K27627]
- 100853778: putative phytosulfokines 6 [K27627]
- 100254716: phytosulfokine receptor 1 [K27625; EC 2.7.11.1, 4.6.1.2]
- 100260504: phytosulfokine receptor 2 [K27626; EC 2.7.11.1]
- 100232908: calmodulin [K02183]
- 100249271: probable calcium-binding protein CML46 [K02183]
- 100249330: calmodulin-like protein 8 [K02183]
- 100253434: calcium-binding protein CP1 [K02183]
- 100255097: calcium-binding protein CP1 [K02183]
- 100260795: calmodulin [K02183]
- 100261610: calmodulin-7 isoform X2 [K02183]
- 100263658: calcium-binding protein CP1 [K02183]
- 100240787: calcium-dependent protein kinase SK5 [K13412; EC 2.7.11.1]
- 100241846: CDPK-related kinase 5 [K13412; EC 2.7.11.1]
- 100241961: calcium-dependent protein kinase 13 [K13412; EC 2.7.11.1]
- 100243573: calcium-dependent protein kinase 2 [K13412; EC 2.7.11.1]
- 100246254: calcium-dependent protein kinase 20 [K13412; EC 2.7.11.1]
- 100246588: CDPK-related kinase 1 [K13412; EC 2.7.11.1]
- 100246691: calcium-dependent protein kinase 10 [K13412; EC 2.7.11.1]
- 100246879: CDPK-related kinase 3 [K13412; EC 2.7.11.1]
- 100248850: calcium-dependent protein kinase 28 [K13412; EC 2.7.11.1]
- 100249224: calcium-dependent protein kinase 1 [K13412; EC 2.7.11.1]
- 100250354: calcium-dependent protein kinase 1 [K13412; EC 2.7.11.1]
- 100250518: CDPK-related kinase 3 isoform X3 [K13412; EC 2.7.11.1]
- 100250591: calcium and calcium/calmodulin-dependent serine/threonine-protein kinase [K13412; EC 2.7.11.1]
- 100250838: calcium-dependent protein kinase 24 [K13412; EC 2.7.11.1]
- 100251670: calcium-dependent protein kinase 34 [K13412; EC 2.7.11.1]
- 100253693: LOW QUALITY PROTEIN: calcium-dependent protein kinase 26 [K13412; EC 2.7.11.1]
- 100258857: calcium-dependent protein kinase 32 [K13412; EC 2.7.11.1]
- 100260943: calcium-dependent protein kinase 29 [K13412; EC 2.7.11.1]
- 100262413: calcium-dependent protein kinase 4 [K13412; EC 2.7.11.1]
- 100264733: CDPK-related kinase 5 [K13412; EC 2.7.11.1]
- 100265650: calcium-dependent protein kinase 1 [K13412; EC 2.7.11.1]
- 100267353: calcium-dependent protein kinase 8 isoform X1 [K13412; EC 2.7.11.1]
- 100267574: calcium-dependent protein kinase 2 [K13412; EC 2.7.11.1]
- 100242605: glutamine synthetase leaf isozyme, chloroplastic [K01915; EC 6.3.1.2]
- GS1 (100246404): glutamine synthetase cytosolic isozyme 2 [K01915; EC 6.3.1.2]
- 100249247: glutamine synthetase [K01915; EC 6.3.1.2]
- 100261413: glutamine synthetase leaf isozyme, chloroplastic [K01915; EC 6.3.1.2]
- GS (100266191): glutamine synthetase cytosolic isozyme 1 [K01915; EC 6.3.1.2]
- 100250129: cyclic nucleotide-gated ion channel 17 [K27629]
- 100240804: probable indole-3-pyruvate monooxygenase YUCCA3 [K11816; EC 1.14.13.168]
- 100245859: probable indole-3-pyruvate monooxygenase YUCCA10 [K11816; EC 1.14.13.168]
- 100249017: probable indole-3-pyruvate monooxygenase YUCCA4 [K11816; EC 1.14.13.168]
- 100251223: probable indole-3-pyruvate monooxygenase YUCCA10 [K11816; EC 1.14.13.168]
- 100252539: indole-3-pyruvate monooxygenase YUCCA6 [K11816; EC 1.14.13.168]
- 100252977: indole-3-pyruvate monooxygenase YUCCA6 [K11816; EC 1.14.13.168]
- 100256048: indole-3-pyruvate monooxygenase YUCCA2 [K11816; EC 1.14.13.168]
- 100260746: probable indole-3-pyruvate monooxygenase YUCCA10 [K11816; EC 1.14.13.168]
- 100261685: probable indole-3-pyruvate monooxygenase YUCCA8 [K11816; EC 1.14.13.168]
- 100262640: probable indole-3-pyruvate monooxygenase YUCCA10 [K11816; EC 1.14.13.168]
- 100258708: U-box domain-containing protein 13 isoform X1 [K27628; EC 2.3.2.27]
- 100265038: U-box domain-containing protein 14 [K27628; EC 2.3.2.27]
- 100245355: U-box domain-containing protein 15 [K27970; EC 2.3.2.27]
